Organism: Cupriavidus basilensis. Proteins placed by automatic annotation (unreviewed entries).

Other members. Genes: RR42_m3755 (A0A0C4YEC7)

Pathway: L-methionine biosynthesis via salvage pathway (amino-acid biosynthesis) in Cupriavidus basilensis.
